Histidine biosynthesis in Moorena producens PAL-8-15-08-1

Genome GCF_001767235.1 (Cyanobacteriota); 10 of 11 orthologous groups present.

- PrsA, Phosphoribosylpyrophosphate synthetase (COG0462; EC 2.7.6.1): BJP34_RS32555 (WP_070395909.1, 330 aa)
  D-ribose 5-phosphate + ATP = 5-phospho-alpha-D-ribose 1-diphosphate + AMP + H(+)
- HisG, ATP phosphoribosyltransferase (COG0040; EC 2.4.2.17): BJP34_RS06780 (WP_070391687.1, 219 aa)
  1-(5-phospho-beta-D-ribosyl)-ATP + diphosphate = 5-phospho-alpha-D-ribose 1-diphosphate + ATP
- HisI2, Phosphoribosyl-ATP pyrophosphohydrolase (COG0140; EC 3.6.1.31): BJP34_RS24740 (WP_070394641.1, 216 aa)
  1-(5-phospho-beta-D-ribosyl)-ATP + H2O = 1-(5-phospho-beta-D-ribosyl)-5'-AMP + diphosphate + H(+)
- HisI1, Phosphoribosyl-AMP cyclohydrolase (COG0139; EC 3.5.4.19): BJP34_RS24740 (WP_070394641.1, 216 aa)
  1-(5-phospho-beta-D-ribosyl)-5'-AMP + H2O = 1-(5-phospho-beta-D-ribosyl)-5-[(5-phospho-beta-D-ribosylamino)methylideneamino]imidazole-4-carboxamide
- HisA, Phosphoribosylformimino-5-aminoimidazole carboxamide ribonucleotide (ProFAR) isomerase (COG0106; EC 5.3.1.16): BJP34_RS28430 (WP_070395241.1, 257 aa)
  1-(5-phospho-beta-D-ribosyl)-5-[(5-phospho-beta-D-ribosylamino)methylideneamino]imidazole-4-carboxamide = 5-[(5-phospho-1-deoxy-D-ribulos-1-ylimino)methylamino]-1-(5-phospho-beta-D-ribosyl)imidazole-4-carboxamide
- HisF, Imidazole glycerol-phosphate, synthase subunit (COG0107; EC 4.3.2.10): BJP34_RS08165 (WP_070391919.1, 256 aa), BJP34_RS35185 (WP_070396346.1, 263 aa)
  5-[(5-phospho-1-deoxy-D-ribulos-1-ylimino)methylamino]-1-(5-phospho-beta-D-ribosyl)imidazole-4-carboxamide + L-glutamine = D-erythro-1-(imidazol-4-yl)glycerol 3-phosphate + 5-amino-1-(5-phospho-beta-D-ribosyl)imidazole-4-carboxamide + L-glutamate + H(+)
- HisH, Imidazole glycerol-phosphate synthase, glutamine amidotransferase subunit (COG0118; EC 4.3.2.10): BJP34_RS28620 (WP_070395276.1, 218 aa), BJP34_RS35190 (WP_070396347.1, 204 aa)
  5-[(5-phospho-1-deoxy-D-ribulos-1-ylimino)methylamino]-1-(5-phospho-beta-D-ribosyl)imidazole-4-carboxamide + L-glutamine = D-erythro-1-(imidazol-4-yl)glycerol 3-phosphate + 5-amino-1-(5-phospho-beta-D-ribosyl)imidazole-4-carboxamide + L-glutamate + H(+)
- HisB2, Imidazole glycerol-phosphate dehydratase (COG0131; EC 4.2.1.19): BJP34_RS05760 (WP_229424260.1, 220 aa)
  D-erythro-1-(imidazol-4-yl)glycerol 3-phosphate = 3-(imidazol-4-yl)-2-oxopropyl phosphate + H2O
- HisB1/GmhB, Histidinol phosphatase, HAD superfamily (COG0241; EC 3.1.3.15): BJP34_RS21020 (WP_070394027.1, 167 aa)
  L-histidinol phosphate + H2O = L-histidinol + phosphate
- HisD, Histidinol dehydrogenase (COG0141; EC 1.1.1.23): BJP34_RS20520 (WP_070393949.1, 441 aa)
  L-histidinol + 2 NAD(+) + H2O = L-histidine + 2 NADH + 3 H(+)
Not found in this genome: HIS2 (COG1387)
